Organism: Vanilla planifolia
Source: MapMan bin assignment (PLAZA 5.0)

Genes assigned to this bin (3):
- HPP92_015909
- HPP92_015945
- HPP92_015957

MapMan bin: Photosynthesis > photophosphorylation > Cytb6/f to PS-I electron carriers > cytochrome hemoprotein (Cytc6a)
Identifier: 1.1.3.2
Parent bin: Photosynthesis > photophosphorylation > Cytb6/f to PS-I electron carriers
